AGORA2 Bifidobacterium kashiwanohense DSM 21854: NAD metabolism
Organism: Bifidobacterium kashiwanohense DSM 21854
18 reactions and 14 genes.

- L-aspartate + H2O + O2 -> Hydrogen peroxide + Ammonium + Oxaloacetate in the cytosol. L-aspartate oxidase (EC 1.4.3.16), encoded by g.239945.CDS.492. MetaNetX MNXR81763.
- L-aspartate + O2 -> Hydrogen peroxide + H+ + Iminoaspartate in the cytosol. L-aspartate oxidase (EC 1.4.3.16), encoded by g.239945.CDS.492. MetaNetX MNXR81767.
- Dihydroxyacetone phosphate + Iminoaspartate -> 2 H2O + phosphate + quinolinate(2-) in the cytosol. quinolinate synthase (EC 4.1.99.-), encoded by g.239945.CDS.885. MetaNetX MNXR84092.
- 2 H+ + 5-Phospho-alpha-D-ribose 1-diphosphate + quinolinate(2-) -> CO2 + Nicotinate D-ribonucleotide + Diphosphate in the cytosol. Nicotinate-Nucleotide Diphosphorylase (Carboxylating) (EC 2.4.2.19), encoded by g.239945.CDS.600 or g.239945.CDS.1222. Rhea 12736; KEGG R03348; MetaNetX MNXR101980.
- ATP + H+ + Nicotinate D-ribonucleotide -> Deamino-NAD+ + Diphosphate in the cytosol. Nicotinate-Nucleotide Adenylyltransferase (EC 2.7.7.1, 2.7.7.18), encoded by g.239945.CDS.1171 or g.239945.CDS.1171. Rhea 22863; KEGG R03005; MetaNetX MNXR101978.
- ATP + Deamino-NAD+ + Ammonium -> AMP + H+ + NAD+ + Diphosphate in the cytosol. NAD synthase (nh3) (EC 6.3.1.5, 6.3.5.1), encoded by g.239945.CDS.1075. Rhea 21191; KEGG R00189; MetaNetX MNXR101897.
- ATP + Deamino-NAD+ + L-glutamine + H2O -> AMP + L-glutamate + H+ + NAD+ + Diphosphate in the cytosol. NAD Synthase (Glutamine-Hydrolysing) (EC 6.3.5.1), encoded by g.239945.CDS.1075. Rhea 24387; KEGG R00257; MetaNetX MNXR97678.
- 5,6-Dimethylbenzimidazole + Nicotinate D-ribonucleotide -> N1-(5-Phospho-alpha-D-ribosyl)-5,6-dimethylbenzimidazole + H+ + Nicotinate in the cytosol. Nicotinate-nucleotide dimethylbenzimidazole phosphoribosyltransferase (EC 2.4.2.21), no gene assigned. MetaNetX MNXR3837.
- H+ + Nicotinate + 5-Phospho-alpha-D-ribose 1-diphosphate -> Nicotinate D-ribonucleotide + Diphosphate in the cytosol. NAPRTase (EC 2.4.2.11), encoded by g.239945.CDS.1524. MetaNetX MNXR101910.
- H+ + Nicotinate + alpha-D-Ribose 1-phosphate <-> Nicotinate D-ribonucleoside + phosphate in the cytosol. nucleotide phosphatase (EC 2.4.2.1), encoded by g.239945.CDS.696. MetaNetX MNXR3856.
- ATP + NAD+ -> ADP + H+ + NADP+ in the cytosol. NAD Kinase (EC 2.7.1.23), encoded by g.239945.CDS.1217. Rhea 18632; KEGG R00104; MetaNetX MNXR101882.
- dTTP + NAD+ -> dTDP + H+ + NADP+ in the cytosol. NAD kinase (dTTP) (EC 2.7.1.23), encoded by g.239945.CDS.1217. MetaNetX MNXR94325.
- ATP + H+ + NMN -> NAD+ + Diphosphate in the cytosol. nicotinamide-nucleotide adenylyltransferase (EC 2.7.7.1, 2.7.7.18), encoded by g.239945.CDS.1171. Rhea 21363; KEGG R00137; MetaNetX MNXR95841.
- ADP + H+ + NMN -> ATP + N-Ribosylnicotinamide in the cytosol. NMN phosphatase (EC 3.1.3.2), encoded by g.239945.CDS.779. MetaNetX MNXR4644.
- phosphate + N-Ribosylnicotinamide <-> H+ + Nicotinamide + alpha-D-Ribose 1-phosphate in the cytosol. Purine-Nucleoside Phosphorylase (EC 2.4.2.-, 2.4.2.1), encoded by g.239945.CDS.696. KEGG R02294; MetaNetX MNXR103048.
- H2O + Nicotinamide -> Nicotinate + Ammonium in the cytosol. nicotinamidase (EC 3.5.1.19), encoded by g.239945.CDS.289. MetaNetX MNXR83458.
- NAD+ + NADPH <-> NADH + NADP+ in the cytosol. NAD(P) transhydrogenase (B-specific) (EC 1.6.1.1), encoded by (g.239945.CDS.1856 or g.239945.CDS.1740) or g.239945.CDS.1460. MetaNetX MNXR3771.
- 2 H+ [extracellular space] + NADH [cytosol] + NADP+ [cytosol] -> 2 H+ [cytosol] + NAD+ [cytosol] + NADPH [cytosol]. NAD(P) transhydrogenase (EC 1.6.1.1), encoded by g.239945.CDS.1460 and (g.239945.CDS.1740 or g.239945.CDS.1856). MetaNetX MNXR5035.